Adenosylcobalamin biosynthesis in Rhizobium freirei PRF 81

Class: Cofactor biosynthesis. Proteins placed by automatic annotation (unreviewed entries).

Sub-pathway: cob(II)yrinate a,c-diamide from precorrin-2 (aerobic route)
Step 9 of 10: hydrogenobyrinic acid a,c-diamide synthase (glutamine-hydrolyzing) (EC 6.3.5.9). Genes: cobB (RHSP_29124, N6U9T7)
  hydrogenobyrinate + 2 L-glutamine + 2 ATP + 2 H2O = hydrogenobyrinate a,c-diamide + 2 L-glutamate + 2 ADP + 2 phosphate + 2 H(+) [RHEA:12544]

Sub-pathway: adenosylcobalamin from cob(II)yrinate a,c-diamide
Step 2 of 7: corrinoid adenosyltransferase (EC 2.5.1.17). Genes: RHSP_63617 (N6U4T8)
  2 cob(II)yrinate a,c diamide + reduced [electron-transfer flavoprotein] + 2 ATP = 2 adenosylcob(III)yrinate a,c-diamide + 2 triphosphate + oxidized [electron-transfer flavoprotein] + 3 H(+) [RHEA:11528]
  2 cob(II)alamin + reduced [electron-transfer flavoprotein] + 2 ATP = 2 adenosylcob(III)alamin + 2 triphosphate + oxidized [electron-transfer flavoprotein] + 3 H(+) [RHEA:28671]
Step 2 of 7: corrinoid adenosyltransferase (EC 2.5.1.17). Genes: RHSP_29033 (N6V819)
  2 cob(II)alamin + reduced [electron-transfer flavoprotein] + 2 ATP = 2 adenosylcob(III)alamin + 2 triphosphate + oxidized [electron-transfer flavoprotein] + 3 H(+) [RHEA:28671]
  2 cob(II)yrinate a,c diamide + reduced [electron-transfer flavoprotein] + 2 ATP = 2 adenosylcob(III)yrinate a,c-diamide + 2 triphosphate + oxidized [electron-transfer flavoprotein] + 3 H(+) [RHEA:11528]
Step 5 of 7: adenosylcobinamide-phosphate guanylyltransferase (EC 2.7.7.62); adenosylcobinamide kinase (EC 2.7.1.156). Genes: RHSP_44967 (N6V3F5)
  adenosylcob(III)inamide phosphate + GTP + H(+) = adenosylcob(III)inamide-GDP + diphosphate [RHEA:22712]
  adenosylcob(III)inamide + ATP = adenosylcob(III)inamide phosphate + ADP + H(+) [RHEA:15769]
  adenosylcob(III)inamide + GTP = adenosylcob(III)inamide phosphate + GDP + H(+) [RHEA:15765]
Step 7 of 7: adenosylcobinamide-GDP ribazoletransferase (EC 2.7.8.26). Genes: cobS (RHSP_82592, N6UGI3)
  alpha-ribazole + adenosylcob(III)inamide-GDP = adenosylcob(III)alamin + GMP + H(+) [RHEA:16049]
  alpha-ribazole 5'-phosphate + adenosylcob(III)inamide-GDP = adenosylcob(III)alamin 5'-phosphate + GMP + H(+) [RHEA:23560]

Not placed at a step:
Member: threonine-phosphate decarboxylase (EC 4.1.1.81). Genes: cobC (RHSP_29130, N6UGL4)
  O-phospho-L-threonine + H(+) = (R)-1-aminopropan-2-yl phosphate + CO2 [RHEA:11492]
Other members. Genes: cobK (RHSP_57088, N6TXG5), cobL (RHSP_57077, N6U484), cobQ (RHSP_44982, N6UBV1), cobJ (RHSP_57073, N6UTU2), cobI (RHSP_57064, N6UWI6), cobM (RHSP_57096, N6V1X3), cobH (RHSP_57059, N6V1X8), cobD (RHSP_29136, N6VE09)
